# Acarbose and validamycin biosynthesis - Propionimicrobium sp. PCR01-08-3
KEGG pathway prop00525
Organism: Propionimicrobium sp. PCR01-08-3 (Prokaryotes > Bacteria > Actinomycetota > Propionimicrobium)
Genes are placed on KEGG's reference pathway by orthology. The organism may not use every step.
Class: Metabolism > Biosynthesis of other secondary metabolites

[Reactions]
* D-Glucose 1-phosphate => dTDP-glucose. dTTP + D-Glucose 1-phosphate <=> Diphosphate + dTDP-glucose (R02328, EC 2.7.7.24). Catalysed by glucose-1-phosphate thymidylyltransferase: rfbA (QQ658_14225).
* dTDP-glucose => dTDP-4-oxo-6-deoxy-D-glucose. dTDP-glucose <=> dTDP-4-oxo-6-deoxy-D-glucose + H2O (R06513, EC 4.2.1.46). Catalysed by dTDP-glucose 4,6-dehydratase: rfbB (QQ658_14210).

[Compounds on the reference map, across all species]
D-Glucose 1-phosphate; dTDP-glucose; dTDP-4-amino-4,6-dideoxy-D-glucose; Acarbose; dTDP-4-oxo-6-deoxy-D-glucose; Validamycin A; 2-epi-5-epi-Valiolone; 2-epi-5-epi-Valiolone 7-phosphate; 5-epi-Valiolone 7-phosphate; 5-epi-Valiolone; 2-Keto-5-epi-valiolone; Valienone; Valienone 7-phosphate; Salbostatin; Cetoniacytone A; Validoxylamine A; alpha-D-Sedoheptulopyranose 7-phosphate; Acarbose 7IV-phosphate; 5-epi-Valiolol 7-phosphate; 1-epi-Valienol 7-phosphate; 1,7-Diphospho-1-epi-valienol; NDP-1-epi-valienol 7-phosphate; dTDP-acarviose-7-phosphate; 1-epi-Valienol 1-phosphate; NDP-1-epi-valienol; Salbostatin 6'-phosphate; Validamine 7-phosphate; Validone 7-phosphate; Validoxylamine A 7'-phosphate; 2-Amino-5-epi-valiolone; 2-Aminovalienone; Cetoniacytone B; Validamycin B; Valienol 1-phosphate; GDP-valienol; Valienol 7-phosphate

[Related pathways]
* Pentose phosphate pathway; Amino sugar and nucleotide sugar metabolism
